Protoheme biosynthesis in Culex quinquefasciatus

Class: Porphyrin-containing compound metabolism. Proteins placed by automatic annotation (unreviewed entries).

Sub-pathway: protoheme from protoporphyrin-IX
Step 1 of 1: protoporphyrin ferrochelatase (EC 4.98.1.1). Genes: 6040674 (B0WMV1)
  heme b + 2 H(+) = protoporphyrin IX + Fe(2+) [RHEA:22584]
